Protein lipoylation via endogenous pathway in Hyphomonas adhaerens MHS-3

Class: Protein modification. Proteins placed by automatic annotation (unreviewed entries).

Sub-pathway: protein N(6)-(lipoyl)lysine from octanoyl-[acyl-carrier-protein]
Step 1 of 2: lipoyl(octanoyl) transferase (EC 2.3.1.181). Genes: lipB (HAD_01125, A0A069E2V0)
  octanoyl-[ACP] + L-lysyl-[protein] = N(6)-octanoyl-L-lysyl-[protein] + holo-[ACP] + H(+) [RHEA:17665]
Step 2 of 2: lipoyl synthase (EC 2.8.1.8). Genes: lipA (HAD_12629, A0A069E1Q9)
  [[Fe-S] cluster scaffold protein carrying a second [4Fe-4S](2+) cluster] + N(6)-octanoyl-L-lysyl-[protein] + 2 oxidized [2Fe-2S]-[ferredoxin] + 2 S-adenosyl-L-methionine + 4 H(+) = [[Fe-S] cluster scaffold protein] + N(6)-[(R)-dihydrolipoyl]-L-lysyl-[protein] + 4 Fe(3+) + 2 hydrogen sulfide + 2 5'-deoxyadenosine + 2 L-methionine + 2 reduced [2Fe-2S]-[ferredoxin] [RHEA:16585]
